L-isoleucine biosynthesis in Sphingomonas ginsenosidivorax

Class: Amino-acid biosynthesis. Proteins placed by automatic annotation (unreviewed entries).

Sub-pathway: L-isoleucine from 2-oxobutanoate
Step 1 of 4: acetolactate synthase (EC 2.2.1.6). Genes: FSB78_06255 (A0A5C6UD50), ilvN (FSB78_06260, A0A5C6UEW7)
  2 pyruvate + H(+) = (2S)-2-acetolactate + CO2 [RHEA:25249]
Step 2 of 4: ketol-acid reductoisomerase (NADP(+)) (EC 1.1.1.86); ketol-acid reductoisomerase [NAD(P)(+)] (EC 1.1.1.383). Genes: ilvC (FSB78_06265, A0A5C6UEM6)
  (2R)-2,3-dihydroxy-3-methylbutanoate + NADP(+) = (2S)-2-acetolactate + NADPH + H(+) [RHEA:22068]
  (2R,3R)-2,3-dihydroxy-3-methylpentanoate + NADP(+) = (S)-2-ethyl-2-hydroxy-3-oxobutanoate + NADPH + H(+) [RHEA:13493]
Step 3 of 4: dihydroxy-acid dehydratase (EC 4.2.1.9). Genes: ilvD (FSB78_11390, A0A5C6UFH6)
  (2R,3R)-2,3-dihydroxy-3-methylpentanoate = (S)-3-methyl-2-oxopentanoate + H2O [RHEA:27694]
  (2R)-2,3-dihydroxy-3-methylbutanoate = 3-methyl-2-oxobutanoate + H2O [RHEA:24809]
Step 4 of 4: branched-chain-amino-acid transaminase (EC 2.6.1.42). Genes: FSB78_06700 (A0A5C6UD86)
  L-isoleucine + 2-oxoglutarate = (S)-3-methyl-2-oxopentanoate + L-glutamate [RHEA:24801]
  L-valine + 2-oxoglutarate = 3-methyl-2-oxobutanoate + L-glutamate [RHEA:24813]
  L-leucine + 2-oxoglutarate = 4-methyl-2-oxopentanoate + L-glutamate [RHEA:18321]
